A KEGG organism pathway
Organism: Aneurinibacillus sp. XH2 (Prokaryotes > Bacteria > Bacilli > Aneurinibacillus)
Derived from the reference map by orthology, which does not show that the pathway is active here.

Reaction sequence 1 (genes listed for only part of it):
Step 1: L-Tryptophan => L-Formylkynurenine. L-Tryptophan + Oxygen <=> L-Formylkynurenine (R00678, EC 1.13.11.11). Catalysed by tryptophan 2,3-dioxygenase: ACH33_10005.
Step 2: L-Formylkynurenine => L-Kynurenine. L-Formylkynurenine + H2O <=> Formate + L-Kynurenine (R01959, EC 3.5.1.9). Catalysed by arylformamidase: ACH33_10000, ACH33_00090.
Step 3: L-Kynurenine => 3-Hydroxy-L-kynurenine. Reaction R01960. No gene is listed for this step.
Step 4: 3-Hydroxy-L-kynurenine => 3-Hydroxyanthranilate. 3-Hydroxy-L-kynurenine + H2O <=> 3-Hydroxyanthranilate + L-Alanine (R02668, EC 3.7.1.3). Catalysed by kynureninase: ACH33_09995.
Step 5: 3-Hydroxyanthranilate => 2-Amino-3-carboxymuconate semialdehyde. 3-Hydroxyanthranilate + Oxygen <=> 2-Amino-3-carboxymuconate semialdehyde (R02665, EC 1.13.11.6). Catalysed by 3-hydroxyanthranilate 3,4-dioxygenase: ACH33_11735.
Step 6: 2-Amino-3-carboxymuconate semialdehyde => 2-Aminomuconate semialdehyde. 2-Amino-3-carboxymuconate semialdehyde <=> 2-Aminomuconate semialdehyde + CO2 (R04323, EC 4.1.1.45). Catalysed by aminocarboxymuconate-semialdehyde decarboxylase: ACH33_11730.
Step 7: 2-Aminomuconate semialdehyde => 2-Aminomuconate. 2-Aminomuconate semialdehyde + NAD+ + H2O <=> 2-Aminomuconate + H+ + NADH (R03889, EC 1.2.1.32). Catalysed by aminomuconate-semialdehyde/2-hydroxymuconate-6-semialdehyde dehydrogenase: ACH33_11720.

Further reactions:
* Anthranilate => 3-Hydroxyanthranilate. Anthranilate + FADH2 + Oxygen <=> 3-Hydroxyanthranilate + FAD + H2O (R09517, EC 1.14.14.8). Catalysed by anthranilate 3-monooxygenase (FAD) / 4-hydroxyphenylacetate 3-monooxygenase: ACH33_11740.
* Indole-3-acetaldehyde => Indole-3-acetate. Indole-3-acetaldehyde + NAD+ + H2O <=> Indole-3-acetate + NADH + H+ (R02678, EC 1.2.1.3). Catalysed by aldehyde dehydrogenase (NAD+): ACH33_09655, ACH33_13110.
* L-Formylkynurenine => Formylanthranilate. L-Formylkynurenine + H2O <=> Formylanthranilate + L-Alanine (R03936, EC 3.7.1.3). Catalysed by kynureninase: ACH33_09995.
* Formylanthranilate => Anthranilate. Formylanthranilate + H2O <=> Formate + Anthranilate (R00988, EC 3.5.1.9). Catalysed by arylformamidase: ACH33_10000, ACH33_00090.
* L-Kynurenine => Anthranilate. L-Kynurenine + H2O <=> Anthranilate + L-Alanine (R00987, EC 3.7.1.3). Catalysed by kynureninase: ACH33_09995.
* 2-Oxoadipate => Glutaryl-CoA. 2-Oxoadipate + CoA + NAD+ <=> Glutaryl-CoA + CO2 + NADH + H+ (R01933, EC 1.2.1.-). Catalysed by dihydrolipoyl dehydrogenase: acoL (ACH33_03880), ACH33_05105, ACH33_06270, ACH33_13025.
* Crotonoyl-CoA => (S)-3-Hydroxybutanoyl-CoA. (S)-3-Hydroxybutanoyl-CoA <=> Crotonoyl-CoA + H2O (R03026, EC 4.2.1.17). Catalysed by enoyl-CoA hydratase: ACH33_08105.
* Acetoacetyl-CoA => Acetyl-CoA. 2 Acetyl-CoA <=> CoA + Acetoacetyl-CoA (R00238, EC 2.3.1.9). Catalysed by acetyl-CoA C-acetyltransferase: ACH33_08125, ACH33_01475, ACH33_01275, ACH33_09410.
* 5-Hydroxy-N-formylkynurenine => 5-Hydroxykynurenine. 5-Hydroxy-N-formylkynurenine + H2O <=> 5-Hydroxykynurenine + Formate (R04911, EC 3.5.1.9). Catalysed by arylformamidase: ACH33_10000, ACH33_00090.
* 5-Hydroxyindoleacetaldehyde => 5-Hydroxyindoleacetate. 5-Hydroxyindoleacetaldehyde + NAD+ + H2O <=> 5-Hydroxyindoleacetate + H+ + NADH (R04903, EC 1.2.1.3). Catalysed by aldehyde dehydrogenase (NAD+): ACH33_09655, ACH33_13110.

Name of this pathway: Tryptophan metabolism - Aneurinibacillus sp. XH2
KEGG pathway anx00380
Class: Metabolism > Amino acid metabolism
